Organism: Metarhizium guizhouense ARSEF 977. Proteins placed by automatic annotation (unreviewed entries).

Sub-pathway: UMP from uridine
Step 1 of 1: uridine/cytidine kinase (EC 2.7.1.48). Genes: MGU_04062 (A0A0B4I6R9)
  cytidine + ATP = CMP + ADP + H(+) [RHEA:24674]
  uridine + ATP = UMP + ADP + H(+) [RHEA:16825]

Pathway: UMP biosynthesis via salvage pathway (pyrimidine metabolism) in Metarhizium guizhouense ARSEF 977.
